Vitamin B6 metabolism - Ferruginibacter albus
KEGG pathway fei00750
Organism: Ferruginibacter albus (Prokaryotes > Bacteria > Bacteroidota > Ferruginibacter)
Derived from the reference map by orthology, which does not show that the pathway is active here.
Class: Metabolism > Metabolism of cofactors and vitamins

[Reactions]
* 2-Oxo-3-hydroxy-4-phosphobutanoate <=> O-Phospho-4-hydroxy-L-threonine. O-Phospho-4-hydroxy-L-threonine + 2-Oxoglutarate <=> 2-Oxo-3-hydroxy-4-phosphobutanoate + L-Glutamate (R05085, EC 2.6.1.52). Catalysed by phosphoserine aminotransferase: serC (K9M53_00515).
* 3-Amino-2-oxopropyl phosphate => Pyridoxine phosphate. 3-Amino-2-oxopropyl phosphate + 1-Deoxy-D-xylulose 5-phosphate <=> Pyridoxine phosphate + Orthophosphate + 2 H2O (R05838, EC 2.6.99.2). Catalysed by pyridoxine 5-phosphate synthase: K9M53_09240.
* Pyridoxine phosphate => Pyridoxal phosphate. Pyridoxine phosphate + Oxygen <=> Hydrogen peroxide + Pyridoxal phosphate (R00278, EC 1.4.3.5). Catalysed by pyridoxamine 5'-phosphate oxidase: pdxH (K9M53_00870).
* O-Phospho-4-hydroxy-L-threonine => 4-Hydroxy-L-threonine. O-Phospho-4-hydroxy-L-threonine + H2O <=> 4-Hydroxy-L-threonine + Orthophosphate (R05086, EC 4.2.3.1). Catalysed by threonine synthase: thrC (K9M53_04910), thrC (K9M53_15395).
* Pyridoxine <=> Pyridoxal. Pyridoxine + Oxygen <=> Pyridoxal + Hydrogen peroxide (R01711, EC 1.4.3.5). Catalysed by pyridoxamine 5'-phosphate oxidase: pdxH.
* Pyridoxamine phosphate => Pyridoxal phosphate. Pyridoxamine phosphate + H2O + Oxygen <=> Pyridoxal phosphate + Ammonia + Hydrogen peroxide (R00277, EC 1.4.3.5). Catalysed by pyridoxamine 5'-phosphate oxidase: pdxH.
* Pyridoxamine <=> Pyridoxal. Pyridoxamine + H2O + Oxygen <=> Pyridoxal + Ammonia + Hydrogen peroxide (R01710, EC 1.4.3.5). Catalysed by pyridoxamine 5'-phosphate oxidase: pdxH.
